Organism: Zea mays CML277
Source: MaizeGDB_E2P2_CML277 E2P2 pathway table (computationally predicted pathway/genome database)

Reactions in order:
1. dioxygen + (S)-reticuline => H+ + hydrogen peroxide + (S)-scoulerine (EC 1.21.3.3)
   enzyme: reticuline oxidase, encoded by Zm00024ab175320, Zm00024ab175330, Zm00024ab334910, Zm00024ab425290
2. H+ + dioxygen + NADPH + (S)-scoulerine => 2 H2O + NADP+ + S-cheilanthifoline (EC 1.14.21.2)
   no enzyme is linked to this step in the database
3. S-cheilanthifoline + dioxygen + NADPH + H+ => S-stylopine + 2 H2O + NADP+ (EC 1.14.21.1)
   no enzyme is linked to this step in the database
4. S-adenosyl-L-methionine + S-stylopine => (S)-cis-N-methylstylopine + S-adenosyl-L-homocysteine (EC 2.1.1)
   no enzyme is linked to this step in the database
5. (S)-cis-N-methylstylopine + dioxygen + NADPH => protopine + H2O + NADP+ (EC 1.14.13)
   no enzyme is linked to this step in the database
6. protopine + dioxygen + NADPH + H+ => 6-hydroxyprotopine + H2O + NADP+ (EC 1.14.13.55)
   no enzyme is linked to this step in the database
7. 6-hydroxyprotopine => dihydrosanguinarine (spontaneous)
8. H+ + dioxygen + dihydrosanguinarine => hydrogen peroxide + sanguinarine (EC 1.5.3.12)
   no enzyme is linked to this step in the database
9. sanguinarine + NAD(P)H => dihydrosanguinarine + NAD(P)+ (EC 1.3.1.107)
   no enzyme is linked to this step in the database
10. dihydrosanguinarine + dioxygen + NADPH + H+ => 10-hydroxydihydrosanguinarine + H2O + NADP+ (EC 1.14.13.56)
   no enzyme is linked to this step in the database
   follows step 7
11. S-adenosyl-L-methionine + 10-hydroxydihydrosanguinarine => H+ + S-adenosyl-L-homocysteine + dihydrochelirubine (EC 2.1.1.119)
   no enzyme is linked to this step in the database
12. H+ + dihydrochelirubine + dioxygen => chelirubine + hydrogen peroxide (EC 1.5.3.12)
   no enzyme is linked to this step in the database
13. chelirubine + NAD(P)H => dihydrochelirubine + NAD(P)+ (EC 1.3.1.107)
   no enzyme is linked to this step in the database
14. H+ + dioxygen + NADPH + dihydrochelirubine => H2O + NADP+ + 12-hydroxydihydrochelirubine (EC 1.14.13.57)
   no enzyme is linked to this step in the database
   follows step 11
15. S-adenosyl-L-methionine + 12-hydroxydihydrochelirubine => H+ + S-adenosyl-L-homocysteine + dihydromacarpine (EC 2.1.1.120)
   no enzyme is linked to this step in the database
16. H+ + dihydromacarpine + dioxygen => macarpine + hydrogen peroxide (EC 1.5.3.12)
   no enzyme is linked to this step in the database
17. (S)-scoulerine + NADPH + H+ + dioxygen => (S)-nandinine + NADP+ + 2 H2O (EC 1.14.21.12)
   no enzyme is linked to this step in the database
   follows step 1

Genes (4): Zm00024ab175320, Zm00024ab175330, Zm00024ab334910, Zm00024ab425290

This is the pathway sanguinarine and macarpine biosynthesis

Identifier: PWY-5287
Pathway class: Isoquinoline and Benzylisoquinoline Alkaloid Biosynthesis
Evidence in the reference record: computational

Summary (from the reference record of this pathway):
Sanguinarine and macarpine belong to a subgroup of benzylisoquinoline alkaloids known as benzophenanthridines that are derived from (S)-reticuline via (S)-scoulerine. While several benzylisoquinoline-producing species are known to accumulate sanginarine, the best-studied organisms include Eschscholzia californica (California poppy), Papaver somniferum (opium poppy) and Sanguinaria canadensis, or (bloodroot), due to the red pigmentation of the roots of this plant as a result of sanguinarine accumulation. In cell suspension cultures of these plants, sanguinarine biosynthesis is inducible with the addition of fungal elicitors. Many of the enzymes involved in the sanguinarine/macarpine biosynthesic pathway were identified and characterized using elicited plant cell cultures. The toxicity of sanguinarine and related alkaloids suggests that they are involved in plant defense against herbivores and microbes. Sanguinarine also exhibits anti-cancer, anti-inflammatory, and anti-microbial effects that are useful to humans. It has been widely used in toothpastes and mouth washes due to its anti-microbial activity.
